Nucleotide Salvage Pathway in Verminephrobacter eiseniae EF01 2
Subsystem of EMBL GEMs Verminephrobacter eiseniae EF01 2, a genome-scale metabolic model of Verminephrobacter eiseniae EF01 2. It holds 79 reactions and 51 genes.
The model file names no subsystems; reactions are grouped by the subsystem or pathway that their identifiers have in BiGG, VMH, KEGG or MetaCyc, so a group may be only a fragment of its pathway.

1. Adenylate kinase (ADK1), EC 2.7.4.3
   AMP + ATP <-> 2 ADP  (cytosol)
   Genes: WP_011812561.1

2. Adentylate kinase (GTP) (ADK3), EC 2.7.4.4
   AMP + GTP <-> ADP + GDP  (cytosol)
   Genes: WP_011812561.1

3. Adenylate cyclase (ADNCYC), EC 4.6.1.1
   ATP -> CAMP + Diphosphate  (cytosol)

4. 3',5'-cyclic-nucleotide phosphodiesterase (PDE1), EC 3.1.4.53
   CAMP + H2O -> AMP + H+  (cytosol)
   Genes: WP_083758707.1

5. ADPribose diphosphatase (ADPRDP), EC 3.6.1.13
   ADPribose + H2O -> AMP + 2 H+ + Alpha-D-Ribose 5-phosphate  (cytosol)
   Genes: WP_041950184.1

6. AMP nucleosidase (AMPN), EC 3.2.2.4
   AMP + H2O -> Adenine + Alpha-D-Ribose 5-phosphate  (cytosol)
   Genes: WP_011808938.1

7. Adenine phosphoribosyltransferase (ADPT), EC 2.4.2.8
   Adenine + 5-Phospho-alpha-D-ribose 1-diphosphate -> AMP + Diphosphate  (cytosol)

8. Purine-nucleoside phosphorylase (Adenosine) (PUNP1), EC 2.4.2.1
   Adenosine + Phosphate <-> Adenine + Alpha-D-Ribose 1-phosphate  (cytosol)

9. Purine-nucleoside phosphorylase (Deoxyadenosine) (PUNP2), EC 2.4.2.1
   Deoxyadenosine + Phosphate <-> 2-Deoxy-D-ribose 1-phosphate + Adenine  (cytosol)

10. Purine-nucleoside phosphorylase (Deoxyinosine) (PUNP6), EC 2.4.2.4
   Deoxyinosine + Phosphate <-> 2-Deoxy-D-ribose 1-phosphate + Hypoxanthine  (cytosol)

11. Hypoxanthine dehydrogenase (HXAND), EC 1.17.1.4
   H2O + Hypoxanthine + NAD+ -> H+ + NADH + Xanthine  (cytosol)
   Genes: WP_011810309.1 or WP_011812216.1 or (WP_011812666.1 and WP_041950334.1)

12. Purine-nucleoside phosphorylase (Xanthosine) (PUNP7), EC 2.4.2.1
   Phosphate + Xanthosine <-> Alpha-D-Ribose 1-phosphate + Xanthine  (cytosol)

13. Purine-nucleoside phosphorylase (Guanosine) (PUNP3), EC 2.4.2.15
   Guanosine + Phosphate <-> Guanine + Alpha-D-Ribose 1-phosphate  (cytosol)

14. Guanine deaminase (GUAD), EC 3.5.4.3
   Guanine + H+ + H2O -> Ammonium + Xanthine  (cytosol)
   Genes: WP_011809113.1

15. Xanthine dehydrogenase (XAND), EC 1.17.1.4
   H2O + NAD+ + Xanthine -> H+ + NADH + Urate  (cytosol)
   Genes: WP_011810309.1 or WP_011810865.1 or WP_011812216.1 or (WP_011812666.1 and WP_041950334.1)

16. Xanthine phosphoribosyltransferase (XPPT), EC 2.4.2.8
   5-Phospho-alpha-D-ribose 1-diphosphate + Xanthine -> Diphosphate + Xanthosine 5'-phosphate  (cytosol)
   Genes: WP_011810884.1

17. 5'-nucleotidase (XMP) (NTD10), EC 3.1.3.5
   H2O + Xanthosine 5'-phosphate -> Phosphate + Xanthosine  (cytosol)
   Genes: WP_011807902.1

18. Guanine phosphoribosyltransferase (GUAPRT), EC 2.4.2.8
   Guanine + 5-Phospho-alpha-D-ribose 1-diphosphate -> GMP + Diphosphate  (cytosol)
   Genes: WP_011810884.1

19. Guanylate kinase (GMP:ATP) (GK1), EC 2.7.4.8
   ATP + GMP <-> ADP + GDP  (cytosol)
   Genes: WP_041950228.1

20. 5'-nucleotidase (GMP) (NTD9), EC 3.1.3.5
   GMP + H2O -> Guanosine + Phosphate  (cytosol)
   Genes: WP_011807902.1

21. Purine-nucleoside phosphorylase (Inosine) (PUNP5), EC 2.4.2.15
   Inosine + Phosphate <-> Hypoxanthine + Alpha-D-Ribose 1-phosphate  (cytosol)

22. Hypoxanthine phosphoribosyltransferase (Hypoxanthine) (HXPRT), EC 2.4.2.8
   Hypoxanthine + 5-Phospho-alpha-D-ribose 1-diphosphate -> IMP + Diphosphate  (cytosol)
   Genes: WP_011810884.1

23. 5'-nucleotidase (IMP) (NTD11), EC 3.1.3.5
   H2O + IMP -> Inosine + Phosphate  (cytosol)
   Genes: WP_011807902.1

24. Pyrimidine-nucleoside phosphorylase (uracil) (PYNP2r), EC 2.4.2.3
   Phosphate + Uridine <-> Alpha-D-Ribose 1-phosphate + Uracil  (cytosol)

25. Uracil phosphoribosyltransferase (UPPRT), EC 2.4.2.9
   5-Phospho-alpha-D-ribose 1-diphosphate + Uracil -> Diphosphate + UMP  (cytosol)
   Genes: WP_011809282.1 or WP_011811929.1

26. 5'-nucleotidase (UMP) (NTD2), EC 3.1.3.5
   H2O + UMP -> Phosphate + Uridine  (cytosol)
   Genes: WP_011807902.1 or WP_011809341.1

27. UMP kinase (UMPK), EC 2.7.4.4
   ATP + UMP <-> ADP + UDP  (cytosol)
   Genes: WP_011809208.1

28. Ap4A synthetase (AP4AS), EC 2.7.7
   2 ATP + H+ -> P1,P4-Bis(5'-adenosyl) tetraphosphate + Diphosphate  (cytosol)
   Genes: WP_041950069.1

29. Ap4A hydrolase (AP4AH), EC 3.6.1.41
   P1,P4-Bis(5'-adenosyl) tetraphosphate + H2O -> 2 ADP + 2 H+  (cytosol)
   Genes: WP_011809117.1

30. ATP amine hydrolysis (spontaneous) (ATPHs), EC 3.5.4.18
   ATP + H+ + H2O -> ITP + Ammonium  (cytosol)
   Genes: none (spontaneous)

31. Adentylate kinase (ITP) (ADK4)
   AMP + ITP <-> ADP + IDP  (cytosol)
   Genes: WP_011812561.1

32. Nucleoside-triphosphatase (ITP) (NTP10), EC 3.6.1.5
   H2O + ITP -> H+ + IDP + Phosphate  (cytosol)
   Genes: WP_011808128.1

33. Nucleoside triphosphate pyrophosphorylase (itp) (NTPP9), EC 3.6.1.8
   H2O + ITP -> H+ + IMP + Diphosphate  (cytosol)
   Genes: WP_011811848.1

34. Cytosine deaminase (CSND), EC 3.5.4.1
   Cytosine + H+ + H2O -> Ammonium + Uracil  (cytosol)
   Genes: WP_011808221.1 or WP_011810863.1 or WP_011812118.1 or WP_049773898.1

35. Deoxyadenylate kinase (DADK), EC 2.7.4.3
   ATP + DAMP <-> ADP + DADP  (cytosol)
   Genes: WP_011809236.1 or WP_011812561.1

36. Nucleoside-diphosphate kinase (ATP:dADP) (NDPK8), EC 2.7.4.6
   ATP + DADP <-> ADP + DATP  (cytosol)
   Genes: WP_011807896.1 or WP_011812561.1

37. DATP amine hydrolysis (spontaneous) (DATPHs)
   DATP + H+ + H2O -> DITP + Ammonium  (cytosol)
   Genes: none (spontaneous)

38. Nucleoside triphosphate pyrophosphorylase (ditp) (NTPP10), EC 3.6.1.66
   DITP + H2O -> DIMP + H+ + Diphosphate  (cytosol)
   Genes: WP_011811848.1

39. 5'-nucleotidase (dIMP) (NTD12)
   DIMP + H2O -> Deoxyinosine + Phosphate  (cytosol)
   Genes: WP_011807902.1

40. Diguanylate cyclase (DGUNC)
   2 GTP -> 2 Diphosphate + Cyclic diguanosine monophosphate  (cytosol)
   Genes: WP_011808177.1 or WP_011809120.1 or WP_011809876.1 or WP_011810685.1 or WP_011811010.1 or WP_011812019.1 or WP_011812052.1 or WP_011812254.1 or WP_041949958.1 or WP_041950658.1 or WP_041951181.1

41. GTP amine hydrolysis (spontaneous) (GTPHs)
   GTP + H+ + H2O -> Ammonium + XTP  (cytosol)
   Genes: none (spontaneous)

42. Nucleoside triphosphate pyrophosphorylase (xtp) (NTPP11), EC 3.6.1.66
   H2O + XTP -> H+ + Diphosphate + Xanthosine 5'-phosphate  (cytosol)
   Genes: WP_011811848.1

43. Linear diguanylate phosphodiesterase (LDGUNPD)
   H2O + 5-Phosphoguanylyl(3->5)guanosine -> 2 GMP + H+  (cytosol)

44. Malonic semialdehyde reductase (MSAR), EC 1.1.1.298
   H+ + Malonate semialdehyde + NADPH -> 3-Hydroxypropanoate + NADP+  (cytosol)
   Genes: WP_011811078.1

45. Nucleoside-diphosphate kinase (ATP:GDP) (NDPK1), EC 2.7.4.6
   ATP + GDP <-> ADP + GTP  (cytosol)
   Genes: WP_011807896.1 or WP_011812561.1

46. Nucleoside-diphosphate kinase (ATP:UDP) (NDPK2), EC 2.7.4.6
   ATP + UDP <-> ADP + UTP  (cytosol)
   Genes: WP_011807896.1 or WP_011812561.1

47. Nicotinate-nucleotide adenylyltransferase (NNATr), EC 2.7.7.18
   ATP + H+ + Nicotinate D-ribonucleotide <-> Deamino-NAD+ + Diphosphate  (cytosol)
   Genes: WP_011812514.1

48. 5'-nucleotidase (dCMP) (NTD3), EC 3.1.3.89
   DCMP + H2O -> Deoxycytidine + Phosphate  (cytosol)
   Genes: WP_011807902.1

49. 5'-nucleotidase (CMP) (NTD4), EC 3.1.3.91
   CMP + H2O -> Cytidine + Phosphate  (cytosol)
   Genes: WP_011807902.1

50. 5'-nucleotidase (dAMP) (NTD6), EC 3.1.3.89
   DAMP + H2O -> Deoxyadenosine + Phosphate  (cytosol)
   Genes: WP_011807902.1

51. Deoxyadenosine deaminase (DADA), EC 3.5.4.4
   Deoxyadenosine + H+ + H2O -> Deoxyinosine + Ammonium  (cytosol)
   Genes: WP_011808870.1

52. 5'-nucleotidase (AMP) (NTD7), EC 3.1.3.5
   AMP + H2O -> Adenosine + Phosphate  (cytosol)
   Genes: WP_011807902.1

53. Adenosine deaminase (ADA), EC 3.5.4.4
   Adenosine + H+ + H2O -> Inosine + Ammonium  (cytosol)
   Genes: WP_011808870.1

54. Adenosine kinase (ADNK1), EC 2.7.1.74
   Adenosine + ATP -> ADP + AMP + H+  (cytosol)
   Genes: WP_011809260.1 or WP_011812561.1

55. Nucleoside-triphosphatase (GTP) (NTP3), EC 3.6.5.6
   GTP + H2O -> GDP + H+ + Phosphate  (cytosol)
   Genes: WP_011808128.1

56. Nucleoside triphosphate pyrophosphorylase (gtp) (NTPP2), EC 3.6.1.8
   GTP + H2O -> GMP + H+ + Diphosphate  (cytosol)
   Genes: WP_041951050.1

57. Ribonucleoside-diphosphate reductase (ADP) (RNDR1), EC 1.17.4.1
   ADP + Reduced thioredoxin -> DADP + H2O + Oxidized thioredoxin  (cytosol)
   Genes: WP_011808443.1 or WP_011812671.1 or (WP_011809262.1 and WP_011809263.1)

58. Ribonucleoside-diphosphate reductase (GDP) (RNDR2), EC 1.17.4.1
   GDP + Reduced thioredoxin -> DGDP + H2O + Oxidized thioredoxin  (cytosol)
   Genes: WP_011808443.1 or WP_011812671.1 or (WP_011809262.1 and WP_011809263.1)

59. Deoxyguanylate kinase (dGMP:ATP) (DGK1), EC 2.7.4.8
   ATP + DGMP <-> ADP + DGDP  (cytosol)
   Genes: WP_041950228.1

60. Nucleoside-diphosphate kinase (ATP:dGDP) (NDPK5), EC 2.7.4.6
   ATP + DGDP <-> ADP + DGTP  (cytosol)
   Genes: WP_011807896.1 or WP_011812561.1

61. Nucleoside triphosphate pyrophosphorylase (dgtp) (NTPP1), EC 3.6.1.19
   DGTP + H2O -> DGMP + H+ + Diphosphate  (cytosol)
   Genes: WP_041951050.1

62. 5'-nucleotidase (dGMP) (NTD8), EC 3.1.3.89
   DGMP + H2O -> Deoxyguanosine + Phosphate  (cytosol)
   Genes: WP_011807902.1

63. Ribonucleoside-diphosphate reductase (UDP) (RNDR4), EC 1.17.4.1
   Reduced thioredoxin + UDP -> DUDP + H2O + Oxidized thioredoxin  (cytosol)
   Genes: WP_011808443.1 or WP_011812671.1 or (WP_011809262.1 and WP_011809263.1)

64. Nucleoside-diphosphate kinase (ATP:dUDP) (NDPK6), EC 2.7.4.6
   ATP + DUDP <-> ADP + DUTP  (cytosol)
   Genes: WP_011807896.1 or WP_011812561.1

65. DUTP diphosphatase (DUTPDP), EC 3.6.1.23
   DUTP + H2O -> DUMP + H+ + Diphosphate  (cytosol)
   Genes: WP_011810397.1

66. 5'-nucleotidase (dUMP) (NTD1), EC 3.1.3.89
   DUMP + H2O -> Deoxyuridine + Phosphate  (cytosol)
   Genes: WP_011807902.1 or WP_011809341.1

67. Deoxyuridine kinase (ATP:Deoxyuridine) (DURIK1), EC 2.7.1.21
   ATP + Deoxyuridine -> ADP + DUMP + H+  (cytosol)

68. Thymidylate synthase (TMDS), EC 2.1.1.45
   DUMP + 5,10-Methylenetetrahydrofolate -> 7,8-Dihydrofolate + DTMP  (cytosol)
   Genes: WP_011810895.1

69. DTMP kinase (DTMPK), EC 2.7.4.9
   ATP + DTMP <-> ADP + DTDP  (cytosol)
   Genes: WP_011808794.1

70. Nucleoside-diphosphate kinase (ATP:dTDP) (NDPK4), EC 2.7.4.6
   ATP + DTDP <-> ADP + DTTP  (cytosol)
   Genes: WP_011807896.1 or WP_011812561.1

71. 5'-nucleotidase (dTMP) (NTD5), EC 3.1.3.89
   DTMP + H2O -> Phosphate + Thymidine  (cytosol)
   Genes: WP_011807902.1 or WP_011809341.1

72. Thymidine kinase (ATP:thymidine) (TMDK1), EC 2.7.1.21
   ATP + Thymidine -> ADP + DTMP + H+  (cytosol)

73. Uridylate kinase (dUMP) (URIDK2r), EC 2.7.4.9
   ATP + DUMP <-> ADP + DUDP  (cytosol)
   Genes: WP_011809208.1

74. DCTP deaminase (DCTPD), EC 3.5.4.13
   DCTP + H+ + H2O -> DUTP + Ammonium  (cytosol)
   Genes: WP_041949854.1

75. Nucleoside-diphosphate kinase (ATP:CDP) (NDPK3), EC 2.7.4.6
   ATP + CDP <-> ADP + CTP  (cytosol)
   Genes: WP_011807896.1 or WP_011812561.1

76. Nucleoside-triphosphatase (CTP) (NTP5), EC 3.6.1.5
   CTP + H2O -> CDP + H+ + Phosphate  (cytosol)
   Genes: WP_011808128.1

77. Ribonucleoside-diphosphate reductase (CDP) (RNDR3), EC 1.17.4.1
   CDP + Reduced thioredoxin -> DCDP + H2O + Oxidized thioredoxin  (cytosol)
   Genes: WP_011808443.1 or WP_011812671.1 or (WP_011809262.1 and WP_011809263.1)

78. Nucleoside-diphosphate kinase (ATP:dCDP) (NDPK7), EC 2.7.4.6
   ATP + DCDP <-> ADP + DCTP  (cytosol)
   Genes: WP_011807896.1 or WP_011812561.1

79. Ribonucleoside-triphosphate reductase (CTP) (flavodoxin) (RNTR3c)
   CTP + Flavodoxin (reduced) - obsolete -> DCTP + H2O + Flavodoxin (oxidized) - obsolete  (cytosol)

Genes: WP_011808870.1, WP_011812561.1, WP_011809260.1, WP_041950184.1, WP_011808938.1, WP_011809117.1, WP_041950069.1, WP_011808221.1, WP_011810863.1, WP_011812118.1, WP_049773898.1, WP_011809236.1, WP_041949854.1, WP_041950228.1, WP_011808177.1, WP_011809120.1, WP_011809876.1, WP_011810685.1, WP_011811010.1, WP_011812019.1, WP_011812052.1, WP_011812254.1, WP_041949958.1, WP_041950658.1, WP_041951181.1, WP_011808794.1, WP_011810397.1, WP_011809113.1, WP_011810884.1, WP_011810309.1, WP_011812216.1, WP_011812666.1, WP_041950334.1, WP_011811078.1, WP_011807896.1, WP_011812514.1, WP_011807902.1, WP_011809341.1, WP_011808128.1, WP_041951050.1, WP_011811848.1, WP_083758707.1, WP_011808443.1, WP_011812671.1, WP_011809262.1, WP_011809263.1, WP_011810895.1, WP_011809208.1, WP_011809282.1, WP_011811929.1, WP_011810865.1